Oxidative Phosphorylation in Mycobacterium sp. JS623
Subsystem of KBase model GCF_000328565.1, a genome-scale metabolic model of Mycobacterium sp. JS623. It holds 18 reactions and 35 genes.
The model file names no subsystems; reactions are grouped by the subsystem or pathway that their identifiers have in BiGG, VMH, KEGG or MetaCyc, so a group may be only a fragment of its pathway.

1. hydrogenase (ubiquinone-8: 2 protons), EC 1.18.99.1
   2 H+ [cytosol] + H2 [cytosol] + Ubiquinone-8 [cytosol] -> 2 H+ [extracellular space] + Ubiquinol-8 [cytosol]
   Genes: (MYCSM_RS12235 and MYCSM_RS12230) or (MYCSM_RS14435 and MYCSM_RS21035)

2. succinate dehyrdogenase
   FADH2 + Ubiquinone-8 -> FAD + H+ + Ubiquinol-8  (cytosol)
   Genes: (MYCSM_RS01055 and MYCSM_RS01050 and MYCSM_RS05795 and MYCSM_RS05800) or MYCSM_RS05810 or MYCSM_RS05805

3. NAD(P) transhydrogenase, EC 1.6.1.1
   NADH [cytosol] + NADP [cytosol] + 2 H+ [extracellular space] <-> NAD [cytosol] + NADPH [cytosol] + 2 H+ [cytosol]
   Genes: (MYCSM_RS07190 and MYCSM_RS00355 and MYCSM_RS00360 and MYCSM_RS07195 and MYCSM_RS07185) or (MYCSM_RS09665 and MYCSM_RS12385)

4. lactate oxidation, EC 1.1.2.3
   L-Lactate + Ubiquinone-8 -> Pyruvate + Ubiquinol-8  (cytosol)
   Genes: MYCSM_RS08720 and MYCSM_RS15945

5. Nitrate reductase (Ubiquinol-8), EC 1.7.99.4
   2 H+ [cytosol] + Nitrate [cytosol] + Ubiquinol-8 [cytosol] -> H2O [cytosol] + 2 H+ [extracellular space] + Nitrite [cytosol] + Ubiquinone-8 [cytosol]
   Genes: MYCSM_RS18410

6. Nitrate reductase (Menaquinol-8)
   2 H+ [cytosol] + Nitrate [cytosol] + Menaquinol 8 [cytosol] <-> H2O [cytosol] + 2 H+ [extracellular space] + Nitrite [cytosol] + Menaquinone 8 [cytosol]
   Genes: MYCSM_RS01080 or MYCSM_RS18410

7. Trimethylamine N-oxide reductase (menaquinol 8)
   H+ + (CH3)3NO + Menaquinol 8 <-> H2O + (CH3)3N + Menaquinone 8  (cytosol)
   Genes: MYCSM_RS09105

8. Trimethylamine N-oxide reductase (demethylmenaquinol 8)
   H+ + (CH3)3NO + 2-Demethylmenaquinol 8 <-> H2O + (CH3)3N + 2-Demethylmenaquinone 8  (cytosol)
   Genes: MYCSM_RS09105

9. quinone reductase, EC 1.6.5.2, 1.6.5.3
   NADH + H+ + 2-Demethylmenaquinone 8 -> NAD + 2-Demethylmenaquinol 8  (cytosol)
   Genes: MYCSM_RS15835 and MYCSM_RS16970 and MYCSM_RS05735 and MYCSM_RS25115 and MYCSM_RS00240 and MYCSM_RS15415 and MYCSM_RS21030

10. NADH dehydrogenase (demethylmenaquinone-8 & 2.8 protons), EC 1.6.5.3
   NADH [cytosol] + 3.8 H+ [cytosol] + 2-Demethylmenaquinone 8 [cytosol] <-> NAD [cytosol] + 2.8 H+ [extracellular space] + 2-Demethylmenaquinol 8 [cytosol]
   Genes: MYCSM_RS21570

11. Dimethyl sulfoxide reductase (Demethylmenaquinol 8)
   DMSO + 2-Demethylmenaquinol 8 <-> H2O + Methyl sulfide + 2-Demethylmenaquinone 8  (cytosol)
   Genes: MYCSM_RS09105

12. Dimethyl sulfoxide reductase (Menaquinol 8)
   DMSO + Menaquinol 8 <-> H2O + Methyl sulfide + Menaquinone 8  (cytosol)
   Genes: MYCSM_RS09105

13. NADH dehydrogenase (menaquinone-8 & 0 protons), EC 1.6.5.3
   NADH + H+ + Menaquinone 8 -> NAD + Menaquinol 8  (cytosol)
   Genes: MYCSM_RS15835 and MYCSM_RS16970 and MYCSM_RS05735 and MYCSM_RS25115 and MYCSM_RS00240 and MYCSM_RS15415 and MYCSM_RS21030

14. cytochrome oxidase bd (menaquinol-8: 2 protons)
   0.5 O2 [cytosol] + 2 H+ [cytosol] + Menaquinol 8 [cytosol] -> H2O [cytosol] + 2 H+ [extracellular space] + Menaquinone 8 [cytosol]
   Genes: (MYCSM_RS30810 and MYCSM_RS18755) or (MYCSM_RS21035 and MYCSM_RS14435) or MYCSM_RS18750 or (MYCSM_RS21040 and MYCSM_RS14430) or MYCSM_RS05810

15. NADH dehydrogenase (menaquinone-8 & 2 protons), EC 1.6.5.3
   NADH [cytosol] + 3 H+ [cytosol] + Menaquinone 8 [cytosol] -> NAD [cytosol] + 2 H+ [extracellular space] + Menaquinol 8 [cytosol]
   Genes: MYCSM_RS21570

16. L-Lactate dehydrogenase (menaquinone), EC 1.1.2.3
   L-Lactate + Menaquinone 8 -> Pyruvate + Menaquinol 8  (cytosol)
   Genes: MYCSM_RS08720 and MYCSM_RS15945

17. Hydrogenase (menaquinone8: 2 protons), EC 1.18.99.1
   2 H+ [cytosol] + H2 [cytosol] + Menaquinone 8 [cytosol] -> 2 H+ [extracellular space] + Menaquinol 8 [cytosol]
   Genes: MYCSM_RS12235 and MYCSM_RS12230

18. Hydrogenase (Demethylmenaquinone-8: 2 protons), EC 1.18.99.1
   2 H+ [cytosol] + H2 [cytosol] + 2-Demethylmenaquinone 8 [cytosol] -> 2 H+ [extracellular space] + 2-Demethylmenaquinol 8 [cytosol]
   Genes: MYCSM_RS12235 and MYCSM_RS12230

Genes: MYCSM_RS12235, MYCSM_RS12230, MYCSM_RS14435, MYCSM_RS21035, MYCSM_RS01055, MYCSM_RS01050, MYCSM_RS05795, MYCSM_RS05800, MYCSM_RS05810, MYCSM_RS05805, MYCSM_RS09105, MYCSM_RS15835, MYCSM_RS16970, MYCSM_RS05735, MYCSM_RS25115, MYCSM_RS00240, MYCSM_RS15415, MYCSM_RS21030, MYCSM_RS07190, MYCSM_RS00355, MYCSM_RS00360, MYCSM_RS07195, MYCSM_RS07185, MYCSM_RS09665, MYCSM_RS12385, MYCSM_RS08720, MYCSM_RS15945, MYCSM_RS21570, MYCSM_RS01080, MYCSM_RS18410, MYCSM_RS30810, MYCSM_RS18755, MYCSM_RS18750, MYCSM_RS21040, MYCSM_RS14430